One subsystem of Photobacterium_phosphoreum_S19_bc15__testmultiplegenomes.RAST.fbamodel (TheMEMOLab/SalmonMicrobialGenomeAtlas_SMGA), a genome-scale metabolic model of Photobacterium phosphoreum: 10 reactions and 15 genes.
The model file names no subsystems; reactions are grouped by the subsystem or pathway that their identifiers have in BiGG, VMH, KEGG or MetaCyc, so a group may be only a fragment of its pathway.

reaction | equation | compartment | EC | gene rule | PMID
isocitrate glyoxylate lyase succinate forming | Isocitrate -> Succinate + Glyoxalate | cytosol_0 | 4.1.3.1 | Photobacterium_phosphoreum_S19_bc15__testmultiplegenomes.RAST.CDS.2791 | -
Glycolate:NADP+ oxidoreductase | NADPH + Glyoxalate + H+ -> NADP + Glycolate | cytosol_0 | 1.1.1.26, 1.1.1.79 | Photobacterium_phosphoreum_S19_bc15__testmultiplegenomes.RAST.CDS.35 | -
4 hydroxy 2 oxoglutarate glyoxylate lyase pyruvate forming | 4-Hydroxy-2-oxoglutarate <-> Pyruvate + Glyoxalate | cytosol_0 | 4.1.3.16, 4.1.3.42 | Photobacterium_phosphoreum_S19_bc15__testmultiplegenomes.RAST.CDS.3597 and Photobacterium_phosphoreum_S19_bc15__testmultiplegenomes.RAST.CDS.3597 | -
hydrogen-peroxide:hydrogen-peroxide oxidoreductase | 2 H2O + O2 -> 2 H2O2 | cytosol_0 | 1.11.1.21, 1.11.1.6 | Photobacterium_phosphoreum_S19_bc15__testmultiplegenomes.RAST.CDS.3333 or Photobacterium_phosphoreum_S19_bc15__testmultiplegenomes.RAST.CDS.3080 | -
Glycerate NAD plus oxidoreductase | NAD + Glycerate <-> NADH + H+ + Tartronate semialdehyde | cytosol_0 | 1.1.1.60 | Photobacterium_phosphoreum_S19_bc15__testmultiplegenomes.RAST.CDS.3791 | -
Glycerate NADP plus oxidoreductase | NADP + Glycerate <-> NADPH + H+ + Tartronate semialdehyde | cytosol_0 | 1.1.1.60 | Photobacterium_phosphoreum_S19_bc15__testmultiplegenomes.RAST.CDS.3791 | -
3 Hydroxybutanoyl CoA NADP plus oxidoreductase | NADP + (R)-3-Hydroxybutanoyl-CoA <-> NADPH + H+ + Acetoacetyl-CoA | cytosol_0 | 1.1.1.36 | Photobacterium_phosphoreum_S19_bc15__testmultiplegenomes.RAST.CDS.3724 | -
10-Formyltetrahydrofolate amidohydrolase | H2O + 10-Formyltetrahydrofolate -> Formate + H+ + Tetrahydrofolate | cytosol_0 | 3.5.1.10 | Photobacterium_phosphoreum_S19_bc15__testmultiplegenomes.RAST.CDS.2475 | -
Formate:NAD+ oxidoreductase | NAD + Formate -> NADH + CO2 | cytosol_0 | 1.17.1.9, 1.2.1.2 | (Photobacterium_phosphoreum_S19_bc15__testmultiplegenomes.RAST.CDS.1963 or Photobacterium_phosphoreum_S19_bc15__testmultiplegenomes.RAST.CDS.2822) or (Photobacterium_phosphoreum_S19_bc15__testmultiplegenomes.RAST.CDS.2820 or Photobacterium_phosphoreum_S19_bc15__testmultiplegenomes.RAST.CDS.2819) or Photobacterium_phosphoreum_S19_bc15__testmultiplegenomes.RAST.CDS.2821 | -
2-Phosphoglycolate phosphohydrolase | H2O + 2-Phosphoglycolate -> Phosphate + Glycolate | cytosol_0 | 3.1.3.18 | Photobacterium_phosphoreum_S19_bc15__testmultiplegenomes.RAST.CDS.572 or Photobacterium_phosphoreum_S19_bc15__testmultiplegenomes.RAST.CDS.2050 | -

Genes: Photobacterium_phosphoreum_S19_bc15__testmultiplegenomes.RAST.CDS.2791, Photobacterium_phosphoreum_S19_bc15__testmultiplegenomes.RAST.CDS.35, Photobacterium_phosphoreum_S19_bc15__testmultiplegenomes.RAST.CDS.3333, Photobacterium_phosphoreum_S19_bc15__testmultiplegenomes.RAST.CDS.3080, Photobacterium_phosphoreum_S19_bc15__testmultiplegenomes.RAST.CDS.1963, Photobacterium_phosphoreum_S19_bc15__testmultiplegenomes.RAST.CDS.2822, Photobacterium_phosphoreum_S19_bc15__testmultiplegenomes.RAST.CDS.2820, Photobacterium_phosphoreum_S19_bc15__testmultiplegenomes.RAST.CDS.2819, Photobacterium_phosphoreum_S19_bc15__testmultiplegenomes.RAST.CDS.2821, Photobacterium_phosphoreum_S19_bc15__testmultiplegenomes.RAST.CDS.3791, Photobacterium_phosphoreum_S19_bc15__testmultiplegenomes.RAST.CDS.3724, Photobacterium_phosphoreum_S19_bc15__testmultiplegenomes.RAST.CDS.3597, Photobacterium_phosphoreum_S19_bc15__testmultiplegenomes.RAST.CDS.2475, Photobacterium_phosphoreum_S19_bc15__testmultiplegenomes.RAST.CDS.572, Photobacterium_phosphoreum_S19_bc15__testmultiplegenomes.RAST.CDS.2050

Subsystem: Glyoxylate and dicarboxylate metabolism